Cell Envelope Biosynthesis in Geodermatophilus siccatus DSM 45419
Subsystem of EMBL GEMs Geodermatophilus siccatus DSM 45419, a genome-scale metabolic model of Geodermatophilus siccatus DSM 45419. It holds 111 reactions and 50 genes.
The model file names no subsystems; reactions are grouped by the subsystem or pathway that their identifiers have in BiGG, VMH, KEGG or MetaCyc, so a group may be only a fragment of its pathway.

reaction | equation | compartment | EC | gene rule | PMID
3OAR40: 3-oxoacyl-[acyl-carrier-protein] reductase (n-C4:0) | Acetoacetyl-ACP + H+ + NADPH ⇌ (3R)-3-Hydroxyacyl-[acyl-carrier protein] + NADP+ | cytosol | 1.1.1.100 | WP_091214955.1 or WP_091218745.1 or WP_091223042.1 | -
3HAD40: 3-hydroxyacyl-[acyl-carrier-protein] dehydratase (n-C4:0) | (3R)-3-Hydroxyacyl-[acyl-carrier protein] → But-2-enoyl-[acyl-carrier protein] + H2O | cytosol | 4.2.1.58 | - | -
EAR40x: Enoyl-[acyl-carrier-protein] reductase (NADH) (n-C4:0) | But-2-enoyl-[acyl-carrier protein] + H+ + NADH → Butyryl-ACP (n-C4:0ACP) + NAD+ | cytosol | 2.3.1.- | - | -
3OAS60: 3-oxoacyl-[acyl-carrier-protein] synthase (n-C6:0) | Butyryl-ACP (n-C4:0ACP) + H+ + Malonyl-[acyl-carrier protein] → 3-Oxohexanoyl-[acyl-carrier protein] + Acyl carrier protein + CO2 | cytosol | 2.3.1.86 | WP_091215148.1 or WP_091221330.1 or WP_091223886.1 | -
3OAR60: 3-oxoacyl-[acyl-carrier-protein] reductase (n-C6:0) | 3-Oxohexanoyl-[acyl-carrier protein] + H+ + NADPH ⇌ (R)-3-Hydroxyhexanoyl-[acyl-carrier protein] + NADP+ | cytosol | 2.3.1.86 | WP_091214955.1 or WP_091218745.1 or WP_091223042.1 | -
3HAD60: 3-hydroxyacyl-[acyl-carrier-protein] dehydratase (n-C6:0) | (R)-3-Hydroxyhexanoyl-[acyl-carrier protein] → H2O + Trans-Hex-2-enoyl-[acyl-carrier protein] | cytosol | 4.2.1.59 | - | -
EAR60x: Enoyl-[acyl-carrier-protein] reductase (NADH) (n-C6:0) | H+ + NADH + Trans-Hex-2-enoyl-[acyl-carrier protein] → Hexanoyl-ACP (n-C6:0ACP) + NAD+ | cytosol | 2.3.1.- | - | -
3OAS80: 3-oxoacyl-[acyl-carrier-protein] synthase (n-C8:0) | H+ + Hexanoyl-ACP (n-C6:0ACP) + Malonyl-[acyl-carrier protein] → 3-Oxooctanoyl-[acyl-carrier protein] + Acyl carrier protein + CO2 | cytosol | 2.3.1.86 | WP_091215148.1 or WP_091221330.1 or WP_091223886.1 | -
3OAR80: 3-oxoacyl-[acyl-carrier-protein] reductase (n-C8:0) | 3-Oxooctanoyl-[acyl-carrier protein] + H+ + NADPH ⇌ (R)-3-Hydroxyoctanoyl-[acyl-carrier protein] + NADP+ | cytosol | 2.3.1.86 | WP_091214955.1 or WP_091218745.1 or WP_091223042.1 | -
AACPS1: Acyl-[acyl-carrier-protein] synthetase (n-C14:0) | Acyl carrier protein + ATP + Tetradecanoate (n-C14:0) → AMP + Myristoyl-ACP (n-C14:0ACP) + Diphosphate | cytosol | 6.2.1.20 | WP_091217634.1 or WP_091218497.1 or (WP_091213973.1 and WP_091217634.1) | -
3OAS160: 3-oxoacyl-[acyl-carrier-protein] synthase (n-C16:0) | H+ + Malonyl-[acyl-carrier protein] + Myristoyl-ACP (n-C14:0ACP) → 3-Oxohexadecanoyl-[acyl-carrier protein] + Acyl carrier protein + CO2 | cytosol | 2.3.1.86 | WP_091215148.1 or WP_091221330.1 or WP_091223886.1 | -
3OAR160: 3-oxoacyl-[acyl-carrier-protein] reductase (n-C16:0) | 3-Oxohexadecanoyl-[acyl-carrier protein] + H+ + NADPH ⇌ R-3-hydroxypalmitoyl-[acyl-carrier protein] + NADP+ | cytosol | 2.3.1.86 | WP_091214955.1 or WP_091218745.1 or WP_091223042.1 | -
3HAD160: 3-hydroxyacyl-[acyl-carrier-protein] dehydratase (n-C16:0) | R-3-hydroxypalmitoyl-[acyl-carrier protein] → H2O + Trans-Hexadec-2-enoyl-[acyl-carrier protein] | cytosol | 4.2.1.59 | - | -
EAR160x: Enoyl-[acyl-carrier-protein] reductase (NADH) (n-C16:0) | H+ + NADH + Trans-Hexadec-2-enoyl-[acyl-carrier protein] → NAD+ + Palmitoyl-ACP (n-C16:0ACP) | cytosol | 1.3.1.9 | - | -
3OAS180: 3-oxoacyl-[acyl-carrier-protein] synthase (n-C18:0) | H+ + Malonyl-[acyl-carrier protein] + Palmitoyl-ACP (n-C16:0ACP) → 3-Oxooctadecanoyl-[acyl-carrier protein] + Acyl carrier protein + CO2 | cytosol | 2.3.1.41 | WP_091215148.1 or WP_091221330.1 | -
3OAR180: 3-oxoacyl-[acyl-carrier-protein] reductase (n-C18:0) | 3-Oxooctadecanoyl-[acyl-carrier protein] + H+ + NADPH ⇌ (R)-3-Hydroxyoctadecanoyl-[acyl-carrier protein] + NADP+ | cytosol | 1.1.1.100 | WP_091214955.1 or WP_091218745.1 or WP_091223042.1 | -
3HAD180: 3-hydroxyacyl-[acyl-carrier-protein] dehydratase (n-C18:0) | (R)-3-Hydroxyoctadecanoyl-[acyl-carrier protein] → H2O + Trans-octadec-2-enoyl-[acyl-carrier protein] | cytosol | 4.2.1.61 | - | -
EAR180y: Enoyl-[acyl-carrier-protein] reductase (NADPH) (n-C18:0) | H+ + NADPH + Trans-octadec-2-enoyl-[acyl-carrier protein] → NADP+ + Octadecanoyl-ACP (n-C18:0ACP) | cytosol | 1.3.1.10 | - | -
AACPS2: Acyl-[acyl-carrier-protein] synthetase  (n-C14:1) | Acyl carrier protein + ATP + Tetradecenoate (n-C14:1) → AMP + Diphosphate + Cis-tetradec-7-enoyl-[acyl-carrier protein] (n-C14:1) | cytosol | 6.2.1.20 | WP_091217634.1 or WP_091218497.1 or (WP_091213973.1 and WP_091217634.1) | -
3OAS161: 3-oxoacyl-[acyl-carrier-protein] synthase (n-C16:1) | H+ + Malonyl-[acyl-carrier protein] + Cis-tetradec-7-enoyl-[acyl-carrier protein] (n-C14:1) → 3-oxo-cis-palm-9-eoyl-[acyl-carrier protein] + Acyl carrier protein + CO2 | cytosol | 2.3.1.41 | WP_091215148.1 or WP_091221330.1 | -
3OAR161: 3-oxoacyl-[acyl-carrier-protein] reductase (n-C16:1) | 3-oxo-cis-palm-9-eoyl-[acyl-carrier protein] + H+ + NADPH → (R)-3-hydroxy-cis-palm-9-eoyl-[acyl-carrier protein] + NADP+ | cytosol | 1.1.1.100 | WP_091214955.1 or WP_091218745.1 or WP_091223042.1 | -
3HAD161: 3-hydroxyacyl-[acyl-carrier-protein] dehydratase (n-C16:1) | (R)-3-hydroxy-cis-palm-9-eoyl-[acyl-carrier protein] → H2O + Trans-3-cis-9-palmitoleoyl-[acyl-carrier protein] | cytosol | 4.2.1.61 | - | -
EAR161x: Enoyl-[acyl-carrier-protein] reductase (NADH) (n-C16:1) | H+ + NADH + Trans-3-cis-9-palmitoleoyl-[acyl-carrier protein] → Cis-hexadec-9-enoyl-[acyl-carrier protein] (n-C16:1) + NAD+ | cytosol | 1.3.1.9 | - | -
3OAS181: 3-oxoacyl-[acyl-carrier-protein] synthase (n-C18:1) | H+ + Cis-hexadec-9-enoyl-[acyl-carrier protein] (n-C16:1) + Malonyl-[acyl-carrier protein] → 3-oxo-cis-vacc-11-enoyl-[acyl-carrier protein] + Acyl carrier protein + CO2 | cytosol | 2.3.1.179 | WP_091215148.1 or WP_091221330.1 | -
3OAR181: 3-oxoacyl-[acyl-carrier-protein] reductase (n-C18:1) | 3-oxo-cis-vacc-11-enoyl-[acyl-carrier protein] + H+ + NADPH → (R)-3-hydroxy-cis-vacc-11-enoyl-[acyl-carrier protein] + NADP+ | cytosol | 1.1.1.100 | WP_091214955.1 or WP_091218745.1 or WP_091223042.1 | -
3HAD181: 3-hydroxyacyl-[acyl-carrier-protein] dehydratase (n-C18:1) | (R)-3-hydroxy-cis-vacc-11-enoyl-[acyl-carrier protein] → H2O + Trans-3-cis-11-vacceoyl-[acyl-carrier protein] | cytosol | 4.2.1.61 | - | -
EAR181x: Enoyl-[acyl-carrier-protein] reductase (NADH) (n-C18:1) | H+ + NADH + Trans-3-cis-11-vacceoyl-[acyl-carrier protein] → NAD+ + Cis-octadec-11-enoyl-[acyl-carrier protein] (n-C18:1) | cytosol | 1.3.1.9 | - | -
AACPS3: Acyl-[acyl-carrier-protein] synthetase  (n-C16:0) | Acyl carrier protein + ATP + Hexadecanoate (n-C16:0) → AMP + Palmitoyl-ACP (n-C16:0ACP) + Diphosphate | cytosol | 6.2.1.20 | WP_091217634.1 or WP_091218497.1 or (WP_091213973.1 and WP_091217634.1) | -
AACPS4: Acyl-[acyl-carrier-protein] synthetase  (n-C16:1) | Acyl carrier protein + ATP + Hexadecenoate (n-C16:1) → AMP + Cis-hexadec-9-enoyl-[acyl-carrier protein] (n-C16:1) + Diphosphate | cytosol | - | WP_091217634.1 or WP_091218497.1 or (WP_091213973.1 and WP_091217634.1) | -
AACPS5: Acyl-[acyl-carrier-protein] synthetase  (n-C18:1) | Acyl carrier protein + ATP + Octadecenoate (n-C18:1) → AMP + Cis-octadec-11-enoyl-[acyl-carrier protein] (n-C18:1) + Diphosphate | cytosol | - | WP_091217634.1 or WP_091218497.1 or (WP_091213973.1 and WP_091217634.1) | -
AACPS6: Acyl-[acyl-carrier-protein] synthetase  (n-C18:0) | Acyl carrier protein + ATP + Octadecanoate (n-C18:0) → AMP + Octadecanoyl-ACP (n-C18:0ACP) + Diphosphate | cytosol | 6.2.1.20 | WP_091217634.1 or WP_091218497.1 or (WP_091213973.1 and WP_091217634.1) | -
AACPS7: Acyl-[acyl-carrier-protein] synthetase  (n-C12:0) | Acyl carrier protein + ATP + Dodecanoate (n-C12:0) → AMP + Dodecanoyl-ACP (n-C12:0ACP) + Diphosphate | cytosol | 6.2.1. | WP_091217634.1 or WP_091218497.1 or (WP_091213973.1 and WP_091217634.1) | -
3OAS140: 3-oxoacyl-[acyl-carrier-protein] synthase (n-C14:0) | Dodecanoyl-ACP (n-C12:0ACP) + H+ + Malonyl-[acyl-carrier protein] → 3-Oxotetradecanoyl-[acyl-carrier protein] + Acyl carrier protein + CO2 | cytosol | 2.3.1.86 | WP_091215148.1 or WP_091221330.1 or WP_091223886.1 | -
3OAR140: 3-oxoacyl-[acyl-carrier-protein] reductase (n-C14:0) | 3-Oxotetradecanoyl-[acyl-carrier protein] + H+ + NADPH ⇌ (R)-3-Hydroxytetradecanoyl-[acyl-carrier protein] + NADP+ | cytosol | 2.3.1.86 | WP_091214955.1 or WP_091218745.1 or WP_091223042.1 | -
AACPS8: Acyl-[acyl-carrier-protein] synthetase  (n-C10:0) | Acyl carrier protein + ATP + Decanoate (n-C10:0) → AMP + Decanoyl-ACP (n-C10:0ACP) + Diphosphate | cytosol | 6.2.1.20 | WP_091217634.1 or WP_091218497.1 or (WP_091213973.1 and WP_091217634.1) | -
3OAS120: 3-oxoacyl-[acyl-carrier-protein] synthase (n-C12:0) | Decanoyl-ACP (n-C10:0ACP) + H+ + Malonyl-[acyl-carrier protein] → 3-Oxododecanoyl-[acyl-carrier protein] + Acyl carrier protein + CO2 | cytosol | 2.3.1.86 | WP_091215148.1 or WP_091221330.1 or WP_091223886.1 | -
3OAR120: 3-oxoacyl-[acyl-carrier-protein] reductase (n-C12:0) | 3-Oxododecanoyl-[acyl-carrier protein] + H+ + NADPH ⇌ (R)-3-Hydroxydodecanoyl-[acyl-carrier protein] + NADP+ | cytosol | 2.3.1.86 | WP_091214955.1 or WP_091218745.1 or WP_091223042.1 | -
AACPS9: Acyl-[acyl-carrier-protein] synthetase  (n-C8:0) | Acyl carrier protein + ATP + Octanoate (n-C8:0) → AMP + Octanoyl-ACP (n-C8:0ACP) + Diphosphate | cytosol | 6.2.1. | WP_091217634.1 or WP_091218497.1 or (WP_091213973.1 and WP_091217634.1) | -
3OAS100: 3-oxoacyl-[acyl-carrier-protein] synthase (n-C10:0) | H+ + Malonyl-[acyl-carrier protein] + Octanoyl-ACP (n-C8:0ACP) → 3-Oxodecanoyl-[acyl-carrier protein] + Acyl carrier protein + CO2 | cytosol | 2.3.1.86 | WP_091215148.1 or WP_091221330.1 or WP_091223886.1 | -
3OAR100: 3-oxoacyl-[acyl-carrier-protein] reductase (n-C10:0) | 3-Oxodecanoyl-[acyl-carrier protein] + H+ + NADPH ⇌ (R)-3-Hydroxydecanoyl-[acyl-carrier protein] + NADP+ | cytosol | 2.3.1.86 | WP_091214955.1 or WP_091218745.1 or WP_091223042.1 | -
3HAD100: 3-hydroxyacyl-[acyl-carrier-protein] dehydratase (n-C10:0) | (R)-3-Hydroxydecanoyl-[acyl-carrier protein] → H2O + Trans-Dec-2-enoyl-[acyl-carrier protein] | cytosol | 4.2.1.59 | - | -
T2DECAI: Trans-2-decenoyl-ACP isomerase | Trans-Dec-2-enoyl-[acyl-carrier protein] ⇌ Cis-dec-3-enoyl-[acyl-carrier protein] (n-C10:1) | cytosol | - | - | -
3OAS121: 3-oxoacyl-[acyl-carrier-protein] synthase (n-C12:1) | Cis-dec-3-enoyl-[acyl-carrier protein] (n-C10:1) + H+ + Malonyl-[acyl-carrier protein] → 3-oxo-cis-dodec-5-enoyl-[acyl-carrier protein] + Acyl carrier protein + CO2 | cytosol | 2.3.1.41 | WP_091215148.1 or WP_091221330.1 | -
3OAR121: 3-oxoacyl-[acyl-carrier-protein] reductase (n-C12:1) | 3-oxo-cis-dodec-5-enoyl-[acyl-carrier protein] + H+ + NADPH → (R)-3-hydroxy-cis-dodec-5-enoyl-[acyl-carrier protein] + NADP+ | cytosol | 1.1.1.100 | WP_091214955.1 or WP_091218745.1 or WP_091223042.1 | -
3HAD121: 3-hydroxyacyl-[acyl-carrier-protein] dehydratase (n-C12:1) | (R)-3-hydroxy-cis-dodec-5-enoyl-[acyl-carrier protein] → H2O + Trans-3-cis-5-dodecenoyl-[acyl-carrier protein] | cytosol | 4.2.1.61 | - | -
EAR121x: Enoyl-[acyl-carrier-protein] reductase (NADH) (n-C12:1) | H+ + NADH + Trans-3-cis-5-dodecenoyl-[acyl-carrier protein] → Cis-dodec-5-enoyl-[acyl-carrier protein] (n-C12:1) + NAD+ | cytosol | 1.3.1.9 | - | -
3OAS141: 3-oxoacyl-[acyl-carrier-protein] synthase (n-C14:1) | Cis-dodec-5-enoyl-[acyl-carrier protein] (n-C12:1) + H+ + Malonyl-[acyl-carrier protein] → 3-oxo-cis-myristol-7-eoyl-[acyl-carrier protein] + Acyl carrier protein + CO2 | cytosol | 2.3.1.41 | WP_091215148.1 or WP_091221330.1 | -
3OAR141: 3-oxoacyl-[acyl-carrier-protein] reductase (n-C14:1) | 3-oxo-cis-myristol-7-eoyl-[acyl-carrier protein] + H+ + NADPH → (R)-3-hydroxy-cis-myristol-7-eoyl-[acyl-carrier protein] + NADP+ | cytosol | 1.1.1.100 | WP_091214955.1 or WP_091218745.1 or WP_091223042.1 | -
3HAD141: 3-hydroxyacyl-[acyl-carrier-protein] dehydratase (n-C14:1) | (R)-3-hydroxy-cis-myristol-7-eoyl-[acyl-carrier protein] → H2O + Trans-3-cis-7-myristoleoyl-[acyl-carrier protein] | cytosol | 4.2.1.61 | - | -
EAR141x: Enoyl-[acyl-carrier-protein] reductase (NADH) (n-C14:1) | H+ + NADH + Trans-3-cis-7-myristoleoyl-[acyl-carrier protein] → NAD+ + Cis-tetradec-7-enoyl-[acyl-carrier protein] (n-C14:1) | cytosol | 1.3.1.9 | - | -
ALAALAr: D-alanine-D-alanine ligase (reversible) | 2 D-Alanine + ATP ⇌ ADP + D-Alanyl-D-alanine + H+ + Phosphate | cytosol | 6.3.2.4 | WP_091212477.1 or WP_091220972.1 | -
UGMDDS: UDP-N-acetylmuramoyl-L-alanyl-D-glutamyl-meso-2,6-diaminopimeloyl-D-alanyl-D-alanine synthetase | D-Alanyl-D-alanine + ATP + UDP-N-acetylmuramoyl-L-alanyl-D-gamma-glutamyl-meso-2,6-diaminopimelate → ADP + H+ + Phosphate + UDP-N-acetylmuramoyl-L-alanyl-D-glutamyl-meso-2,6-diaminopimeloyl-D-alanyl-D-alanine | cytosol | 6.3.2.10 | WP_091219314.1 | -
PAPPT3: Phospho-N-acetylmuramoyl-pentapeptide-transferase (meso-2,6-diaminopimelate) | Undecaprenyl phosphate + UDP-N-acetylmuramoyl-L-alanyl-D-glutamyl-meso-2,6-diaminopimeloyl-D-alanyl-D-alanine → Undecaprenyl-diphospho-N-acetylmuramoyl-L-alanyl-D-glutamyl-meso-2,6-diaminopimeloyl-D-alanyl-D-alanine + UMP | cytosol | 2.7.8.13 | WP_091219311.1 | -
UAGPT3: UDP-N-acetylglucosamine-N-acetylmuramyl-(pentapeptide)pyrophosphoryl-undecaprenol N-acetylglucosamine transferase | UDP-N-acetyl-D-glucosamine + Undecaprenyl-diphospho-N-acetylmuramoyl-L-alanyl-D-glutamyl-meso-2,6-diaminopimeloyl-D-alanyl-D-alanine → H+ + Undecaprenyl-diphospho-N-acetylmuramoyl-(N-acetylglucosamine)-L-ala-D-glu-meso-2,6-diaminopimeloyl-D-ala-D-ala + UDP | cytosol | 2.4.1.227 | WP_091219309.1 | -
UAAGMDt: PBP substrate translocator | Undecaprenyl-diphospho-N-acetylmuramoyl-(N-acetylglucosamine)-L-ala-D-glu-meso-2,6-diaminopimeloyl-D-ala-D-ala [cytosol] ⇌ Undecaprenyl-diphospho-N-acetylmuramoyl-(N-acetylglucosamine)-L-ala-D-glu-meso-2,6-diaminopimeloyl-D-ala-D-ala [extracellular space] | several | - | WP_091214228.1 | -
MPTG2ex: Murein polymerizing transglycosylase 2 (three linked units) | Two linked disacharide pentapeptide murein units (uncrosslinked, middle of chain) + Undecaprenyl-diphospho-N-acetylmuramoyl-(N-acetylglucosamine)-L-ala-D-glu-meso-2,6-diaminopimeloyl-D-ala-D-ala → H+ + Three linked disacharide pentapeptide murein units (uncrosslinked, middle of chain) + Undecaprenyl diphosphate | extracellular space | - | WP_091224266.1 | -
MCTP2Aex: Murein crosslinking transpeptidase 1A:(A2pm->D-ala) (periplasm) | Three linked disacharide pentapeptide murein units (uncrosslinked, middle of chain) → 2 D-Alanine + Three disacharide linked murein units (pentapeptide crosslinked tetrapeptide (A2pm->D-ala) tetrapeptide corsslinked tetrapeptide (A2pm->D-ala)) (middle of chain) | extracellular space | - | WP_091224266.1 | -
MPTGex: Murein polymerizing transglycosylase | 2 Undecaprenyl-diphospho-N-acetylmuramoyl-(N-acetylglucosamine)-L-ala-D-glu-meso-2,6-diaminopimeloyl-D-ala-D-ala → 2 H+ + Two linked disacharide pentapeptide murein units (uncrosslinked, middle of chain) + 2 Undecaprenyl diphosphate | extracellular space | - | WP_091224266.1 | -
MCTP1Aex: Murein crosslinking transpeptidase 1A:(A2pm->D-ala) (periplasm) | Two linked disacharide pentapeptide murein units (uncrosslinked, middle of chain) → D-Alanine + Two disacharide linked murein units, pentapeptide crosslinked tetrapeptide (A2pm->D-ala) (middle of chain) | extracellular space | - | WP_091224266.1 | -
MCTP1Bex: Murein crosslinking transpeptidase 1B:(A2pm->A2pm) (periplasm) | Two linked disacharide pentapeptide murein units (uncrosslinked, middle of chain) → D-Alanyl-D-alanine + Two disacharide linked murein units, pentapeptide corsslinked tripeptide (A2pm->A2pm) (middle of chain) | extracellular space | - | WP_091224266.1 | -
ETHAAL: Ethanolamine ammonia-lyase | Ethanolamine → Acetaldehyde + Ammonium | cytosol | 4.3.1.7 | WP_091216702.1 and WP_091216705.1 | -
FACOAL100t2pp: Fatty-acid-CoA ligase (decanoate transport via vectoral Co-A coupling) | ATP [cytosol] + CoA [cytosol] + Decanoate (n-C10:0) [periplasm] + H+ [periplasm] → AMP [cytosol] + Decanoyl-CoA (n-C10:0CoA) [cytosol] + H+ [cytosol] + Diphosphate [cytosol] | several | - | WP_091213673.1 or WP_091214589.1 or WP_091215604.1 or WP_091217634.1 or WP_091218344.1 or WP_091218522.1 or WP_091223022.1 or WP_091223818.1 | -
FACOAE100: Fatty-acid-CoA thioesterase (decanoate) | Decanoyl-CoA (n-C10:0CoA) + H2O → CoA + Decanoate (n-C10:0) + H+ | cytosol | 3.1.2.2 | WP_091218113.1 | -
FACOAL120t2pp: Fatty-acid-CoA ligase (dodecanoate transport via vectoral Co-A coupling) | ATP [cytosol] + CoA [cytosol] + Dodecanoate (n-C12:0) [periplasm] + H+ [periplasm] → AMP [cytosol] + Dodecanoyl-CoA (n-C12:0CoA) [cytosol] + H+ [cytosol] + Diphosphate [cytosol] | several | - | WP_091213673.1 or WP_091214589.1 or WP_091215604.1 or WP_091217634.1 or WP_091218344.1 or WP_091218522.1 or WP_091223022.1 or WP_091223818.1 | -
FACOAE120: Fatty-acid-CoA thioesterase (dodecanoate) | Dodecanoyl-CoA (n-C12:0CoA) + H2O → CoA + Dodecanoate (n-C12:0) + H+ | cytosol | 3.1.2.2 | WP_091218113.1 | -
FACOAL140t2pp: Fatty-acid-CoA ligase (tetradecanoate transport via vectoral Co-A coupling) | ATP [cytosol] + CoA [cytosol] + H+ [periplasm] + Tetradecanoate (n-C14:0) [periplasm] → AMP [cytosol] + H+ [cytosol] + Diphosphate [cytosol] + Tetradecanoyl-CoA (n-C14:0CoA) [cytosol] | several | - | WP_091213673.1 or WP_091214589.1 or WP_091215604.1 or WP_091217634.1 or WP_091218344.1 or WP_091218522.1 or WP_091223022.1 or WP_091223818.1 | -
FACOAE140: Fatty-acid-CoA thioesterase (tetradecanoate) | H2O + Tetradecanoyl-CoA (n-C14:0CoA) → CoA + H+ + Tetradecanoate (n-C14:0) | cytosol | 3.1.2.2 | WP_091215068.1 or WP_091218113.1 | -
FACOAL141t2pp: Fatty-acid-CoA ligase (tetradecenoate transport via vectoral Co-A coupling) | ATP [cytosol] + CoA [cytosol] + H+ [periplasm] + Tetradecenoate (n-C14:1) [periplasm] → AMP [cytosol] + H+ [cytosol] + Diphosphate [cytosol] + Tetradecenoyl-CoA (n-C14:1CoA) [cytosol] | several | - | WP_091213673.1 or WP_091214589.1 or WP_091217634.1 or WP_091218344.1 or WP_091218522.1 or WP_091223022.1 or WP_091223818.1 | -
FACOAE141: Fatty-acid-CoA thioesterase (tetradecenoate) | H2O + Tetradecenoyl-CoA (n-C14:1CoA) → CoA + H+ + Tetradecenoate (n-C14:1) | cytosol | - | WP_091218113.1 | -
FACOAL160t2pp: Fatty-acid-CoA ligase (hexadecanoate transport via vectoral Co-A coupling) | ATP [cytosol] + CoA [cytosol] + H+ [periplasm] + Hexadecanoate (n-C16:0) [periplasm] → AMP [cytosol] + H+ [cytosol] + Palmitoyl-CoA (n-C16:0CoA) [cytosol] + Diphosphate [cytosol] | several | - | WP_091213673.1 or WP_091214589.1 or WP_091215604.1 or WP_091217634.1 or WP_091218344.1 or WP_091218522.1 or WP_091223022.1 or WP_091223818.1 | -
FACOAE160: Fatty-acid-CoA thioesterase (hexadecanoate) | H2O + Palmitoyl-CoA (n-C16:0CoA) → CoA + H+ + Hexadecanoate (n-C16:0) | cytosol | 3.1.2.22 | WP_091215068.1 or WP_091218113.1 | -
FACOAL161t2pp: Fatty-acid-CoA ligase (hexadecenoate transport via vectoral Co-A coupling) | ATP [cytosol] + CoA [cytosol] + H+ [periplasm] + Hexadecenoate (n-C16:1) [periplasm] → AMP [cytosol] + H+ [cytosol] + Hexadecenoyl-CoA (n-C16:1CoA) [cytosol] + Diphosphate [cytosol] | several | - | WP_091213673.1 or WP_091214589.1 or WP_091217634.1 or WP_091218344.1 or WP_091218522.1 or WP_091223022.1 or WP_091223818.1 | -
FACOAE161: Fatty-acid-CoA thioesterase (hexadecenoate) | H2O + Hexadecenoyl-CoA (n-C16:1CoA) → CoA + H+ + Hexadecenoate (n-C16:1) | cytosol | - | WP_091215068.1 or WP_091218113.1 | -
FACOAL180t2pp: Fatty-acid-CoA ligase (octadecanoate transport via vectoral Co-A coupling) | ATP [cytosol] + CoA [cytosol] + H+ [periplasm] + Octadecanoate (n-C18:0) [periplasm] → AMP [cytosol] + H+ [cytosol] + Diphosphate [cytosol] + Stearoyl-CoA (n-C18:0CoA) [cytosol] | several | - | WP_091213673.1 or WP_091214589.1 or WP_091217634.1 or WP_091218344.1 or WP_091218522.1 or WP_091223022.1 or WP_091223818.1 | -
FACOAE180: Fatty-acid-CoA thioesterase (octadecanoate) | H2O + Stearoyl-CoA (n-C18:0CoA) → CoA + H+ + Octadecanoate (n-C18:0) | cytosol | 3.1.2.2 | WP_091218113.1 | -
FACOAL181t2pp: Fatty-acid-CoA ligase (octadecenoate transport via vectoral Co-A coupling) | ATP [cytosol] + CoA [cytosol] + H+ [periplasm] + Octadecenoate (n-C18:1) [periplasm] → AMP [cytosol] + H+ [cytosol] + Octadecenoyl-CoA (n-C18:1CoA) [cytosol] + Diphosphate [cytosol] | several | - | WP_091213673.1 or WP_091214589.1 or WP_091217634.1 or WP_091218344.1 or WP_091218522.1 or WP_091223022.1 or WP_091223818.1 | -
FACOAE181: Fatty-acid-CoA thioesterase (octadecenoate) | H2O + Octadecenoyl-CoA (n-C18:1CoA) → CoA + H+ + Octadecenoate (n-C18:1) | cytosol | - | WP_091218113.1 | -
FACOAL60t2pp: Fatty-acid-CoA ligase (hexanoate transport via vectoral Co-A coupling) | ATP [cytosol] + CoA [cytosol] + H+ [periplasm] + Hexanoate (n-C6:0) [periplasm] → AMP [cytosol] + H+ [cytosol] + Hexanoyl-CoA (n-C6:0CoA) [cytosol] + Diphosphate [cytosol] | several | - | WP_091213673.1 or WP_091214589.1 or WP_091215604.1 or WP_091217634.1 or WP_091218344.1 or WP_091218522.1 or WP_091223022.1 or WP_091223818.1 | -
FACOAE60: Fatty-acid-CoA thioesterase (hexanoate) | H2O + Hexanoyl-CoA (n-C6:0CoA) → CoA + H+ + Hexanoate (n-C6:0) | cytosol | - | WP_091218113.1 | -
FACOAL80t2pp: Fatty-acid-CoA ligase (octanoate transport via vectoral Co-A coupling) | ATP [cytosol] + CoA [cytosol] + H+ [periplasm] + Octanoate (n-C8:0) [periplasm] → AMP [cytosol] + H+ [cytosol] + Octanoyl-CoA (n-C8:0CoA) [cytosol] + Diphosphate [cytosol] | several | - | WP_091213673.1 or WP_091214589.1 or WP_091215604.1 or WP_091217634.1 or WP_091218344.1 or WP_091218522.1 or WP_091223022.1 or WP_091223818.1 | -
FACOAE80: Fatty-acid-CoA thioesterase (octanoate) | H2O + Octanoyl-CoA (n-C8:0CoA) → CoA + H+ + Octanoate (n-C8:0) | cytosol | - | WP_091218113.1 | -
G1PACT: Glucosamine-1-phosphate N-acetyltransferase | Acetyl-CoA + D-Glucosamine 1-phosphate → N-Acetyl-D-glucosamine 1-phosphate + CoA + H+ | cytosol | 2.3.1.157 | WP_091223769.1 | -
UAGDP: UDP-N-acetylglucosamine diphosphorylase | N-Acetyl-D-glucosamine 1-phosphate + H+ + UTP → Diphosphate + UDP-N-acetyl-D-glucosamine | cytosol | 2.7.7.23 | WP_091223769.1 | -
UAGCVT: UDP-N-acetylglucosamine 1-carboxyvinyltransferase | Phosphoenolpyruvate + UDP-N-acetyl-D-glucosamine → Phosphate + UDP-N-acetyl-3-O-(1-carboxyvinyl)-D-glucosamine | cytosol | 2.5.1.7 | WP_091212676.1 or WP_091218423.1 | -
UAPGR: UDP-N-acetylenolpyruvoylglucosamine reductase | H+ + NADPH + UDP-N-acetyl-3-O-(1-carboxyvinyl)-D-glucosamine → NADP+ + UDP-N-acetylmuramate | cytosol | 1.3.1.98 | WP_091223927.1 | -
UAMAS: UDP-N-acetylmuramoyl-L-alanine synthetase | L-Alanine + ATP + UDP-N-acetylmuramate → ADP + H+ + Phosphate + UDP-N-acetylmuramoyl-L-alanine | cytosol | 6.3.2.8 | WP_091219306.1 | -
UAMAGS: UDP-N-acetylmuramoyl-L-alanyl-D-glutamate synthetase | ATP + D-Glutamate + UDP-N-acetylmuramoyl-L-alanine → ADP + H+ + Phosphate + UDP-N-acetylmuramoyl-L-alanyl-D-glutamate | cytosol | 6.3.2.9 | WP_091223955.1 | -
UAAGDS: UDP-N-acetylmuramoyl-L-alanyl-D-glutamyl-meso-2,6-diaminopimelate synthetase | Meso-2,6-Diaminoheptanedioate + ATP + UDP-N-acetylmuramoyl-L-alanyl-D-glutamate → ADP + H+ + Phosphate + UDP-N-acetylmuramoyl-L-alanyl-D-gamma-glutamyl-meso-2,6-diaminopimelate | cytosol | 6.3.2.13 | WP_091219001.1 or WP_091219317.1 | -
G1PCTYT: Alpha-D-glucose cytidylyltransferase | CTP + D-Glucose 1-phosphate + H+ ⇌ Diphosphate + CDP-glucose | cytosol | 2.7.7.33 | - | -
CDPGLC46DH: CDP glucose 4 6 dehydratase | CDP-glucose → H2O + CDP-4-dehydro-6-deoxy-D-glucose | cytosol | 4.2.1.45 | - | -
CDP4D6DGLCRx: CDP 4 dehydro 6 deoxyglucose reductase | H+ + NADH + CDP-4-dehydro-6-deoxy-D-glucose → H2O + NAD+ + CDP-4-dehydro-3-6-dideoxy-D-glucose | cytosol | - | - | -
CDPABEQS: CDP abequose synthase | H+ + NADH + CDP-4-dehydro-3-6-dideoxy-D-glucose → NAD+ + CDP-abequose | cytosol | - | - | -
UDCPAT: Abequosyl transferase | CDP-abequose + Undecaprenyl diphosphate galactose-rhamnose-mannose → CDP + H+ + Undecaprenyl diphosphate galactose-rhamnose-mannose-abequose | cytosol | - | - | -
OACT: O-antigen Acetyl-Transferase | Acetyl-CoA + Undecaprenyl diphosphate galactose-rhamnose-mannose-abequose → CoA + Undecaprenyl diphosphate galactose-rhamnose-mannose-abequose-acetyl | cytosol | - | - | -
G1PTT: Glucose-1-phosphate thymidylyltransferase | DTTP + D-Glucose 1-phosphate + H+ → DTDPglucose + Diphosphate | cytosol | 2.7.7.24 | WP_091213774.1 | -
TDPGDH: DTDPglucose 4,6-dehydratase | DTDPglucose → DTDP-4-dehydro-6-deoxy-D-glucose + H2O | cytosol | 4.2.1.46 | WP_091213054.1 or WP_091213078.1 | -
TDPDRE: DTDP-4-dehydrorhamnose 3,5-epimerase | DTDP-4-dehydro-6-deoxy-D-glucose → DTDP-4-dehydro-6-deoxy-L-mannose | cytosol | 5.1.3.13 | WP_091212758.1 | -
TDPDRR: DTDP-4-dehydrorhamnose reductase | DTDP-4-dehydro-6-deoxy-L-mannose + H+ + NADPH → DTDP-L-rhamnose + NADP+ | cytosol | 1.1.1.133 | WP_091213075.1 | -
UDCPRT: Rhamnosyl transferase | DTDP-L-rhamnose + Undecaprenyl diphosphate galactose → DTDP + H+ + Undecaprenyl diphosphate galactose-rhamnose | cytosol | - | - | -
UDCPMT: Mannosyl transferase | GDP-D-mannose + Undecaprenyl diphosphate galactose-rhamnose → GDP + H+ + Undecaprenyl diphosphate galactose-rhamnose-mannose | cytosol | - | - | -
GALUi: UTP-glucose-1-phosphate uridylyltransferase (irreversible) | D-Glucose 1-phosphate + H+ + UTP → Diphosphate + UDPglucose | cytosol | 2.7.7.9 | WP_091223729.1 | -
UDPGD: UDPglucose 6-dehydrogenase | H2O + 2 NAD+ + UDPglucose → 3 H+ + 2 NADH + UDP-D-glucuronate | cytosol | 1.1.1.22 | WP_091224312.1 | -
GF6PTA: Glutamine-fructose-6-phosphate transaminase | D-Fructose 6-phosphate + L-Glutamine → D-Glucosamine 6-phosphate + L-Glutamate | cytosol | 2.6.1.16 | WP_091213364.1 | -
PGAMT: Phosphoglucosamine mutase | D-Glucosamine 1-phosphate ⇌ D-Glucosamine 6-phosphate | cytosol | 5.4.2.10 | - | -
GLUR: Glutamate racemase | D-Glutamate ⇌ L-Glutamate | cytosol | 5.1.1.3 | - | -
MI1PP: Myo-inositol 1-phosphatase | H2O + 1D-myo-Inositol 1-phosphate → Myo-Inositol + Phosphate | cytosol | 3.1.3.25 | WP_091216880.1 or WP_091223641.1 | -
UDCPDP: Undecaprenyl-diphosphatase | H2O + Undecaprenyl diphosphate → H+ + Phosphate + Undecaprenyl phosphate | cytosol | - | WP_091214403.1 | -
UDCPGT: Undecaprenol-phosphate galactosephosphotransferase | 2 H+ + Undecaprenyl phosphate + UDPgalactose → UMP + Undecaprenyl diphosphate galactose | cytosol | - | - | -
GDPMNH: GDP-mannose mannosyl hydrolase | GDP-D-mannose + H2O → GDP + H+ + D-Mannose | cytosol | - | WP_091212921.1 | -
GDPMNP: GDP-mannose phyrophosphatase | GDP-D-mannose + H2O → GMP + 2 H+ + D-Mannose 1-phosphate | cytosol | 3.6.1.21 | WP_091221959.1 | -
MAN1PT2: Mannose-1-phosphate guanylyltransferase (GDP) | GDP + H+ + D-Mannose 1-phosphate → GDP-D-mannose + Phosphate | cytosol | 2.7.7.22 | WP_091213779.1 or WP_091215076.1 | -